Path2Models BMID000000140930: Glycerophospholipid metabolism
Organism: Volvox carteri f. nagariensis
30 reactions and 23 genes.
The model assigns no subsystems; reactions are grouped by the KEGG pathway of their KEGG reaction, so a group may be only a fragment of its pathway. Arrows are two-way because the pipeline did not curate directions.

- H(+) + CMP + a 1-phosphatidyl-1D-myo-inositol <=> myo-inositol + a CDP-diacylglycerol in the intracellular. CDP-diacylglycerol:myo-inositol 3-phosphatidyltransferase (EC 2.7.8.11), encoded by VOLCADRAFT_127375.
- H(+) + diphosphate(3-) + a CDP-diacylglycerol <=> H(+) + a 1,2-diacylglycerol-3-phosphate + CTP(3-) in the intracellular. CTP:phosphatidate cytidyltransferase (EC 2.7.7.41), encoded by VOLCADRAFT_43405 or VOLCADRAFT_56233.
- 1,2-diacyl-sn-glycerol + phosphate <=> a 1,2-diacylglycerol-3-phosphate + H2O in the intracellular. 1,2-diacyl-sn-glycerol 3-phosphate phosphohydrolase (EC 3.1.3.4, 3.1.3.81), encoded by VOLCADRAFT_32171.
- a 1,2-diacylglycerol-3-phosphate + CoA <=> 1-acyl-sn-glycerol 3-phosphate + acyl-CoA in the intracellular. acyl-CoA:1-acyl-sn-glycerol-3-phosphate 2-O-acyltransferase (EC 2.3.1.51), encoded by VOLCADRAFT_105609 or VOLCADRAFT_117294 or VOLCADRAFT_120919.
- CoA + 1-acyl-sn-glycerol 3-phosphate <=> acyl-CoA + sn-glycerol 3-phosphate(2-) in the intracellular. acyl-CoA:sn-glycerol-3-phosphate 1-O-acyltransferase (EC 2.3.1.15), encoded by VOLCADRAFT_78866 or VOLCADRAFT_81121.
- a 1,2-diacyl-sn-glycero-3-phosphocholine + CoA <=> acyl-CoA + 1-acylglycerophosphocholine in the intracellular. Acyl-CoA:1-acyl-sn-glycero-3-phosphocholine O-acyltransferase (EC 2.3.1.23, 2.3.1.51), encoded by VOLCADRAFT_120919 or VOLCADRAFT_73089 or VOLCADRAFT_91941.
- H(+) + fatty acid anion + 1-acylglycerophosphocholine <=> H(+) + a 1,2-diacyl-sn-glycero-3-phosphocholine + H2O in the intracellular. Phosphatidylcholine 2-acylhydrolase (EC 3.1.1.4), encoded by VOLCADRAFT_117294.
- CoA + sn-glycero-3-phosphoethanolamine zwitterion <=> acyl-CoA + 1-acyl-sn-glycero-3-phosphoethanolamine in the intracellular. Acyl-CoA:1-acyl-sn-glycero-3-phosphoethanolamine O-acyltransferase (EC 2.3.1.23, 2.3.1.51), encoded by VOLCADRAFT_120919.
- H2O + sn-glycero-3-phosphoethanolamine zwitterion <=> H(+) + fatty acid anion + 1-acyl-sn-glycero-3-phosphoethanolamine in the intracellular. Phosphatidylethanolamine 2-acylhydrolase (EC 3.1.1.4), encoded by VOLCADRAFT_117294.
- H2O + 2-acyl-sn-glycero-3-phosphoethanolamine <=> sn-glycero-3-phosphoethanolamine zwitterion + fatty acid anion in the intracellular. L-2-Lysophosphatidylethanolamine aldehydohydrolase (EC 3.1.1.5), encoded by VOLCADRAFT_81547.
- H2O + 2-acylglycerophosphocholine <=> H(+) + L-alpha-glycerophosphocholine + fatty acid anion in the intracellular. R02744 (EC 3.1.1.5), encoded by VOLCADRAFT_81547.
- H2O + a cardiolipin <=> H(+) + a monolysocardiolipin + fatty acid anion in the intracellular. cardiolipin acylhydrolase (EC 3.1.1.-), encoded by VOLCADRAFT_106093.
- CoA + a cardiolipin <=> a monolysocardiolipin + acyl-CoA in the intracellular. R09037 (EC 2.3.1.-), encoded by VOLCADRAFT_103147.
- CoA + a 1-phosphatidyl-1D-myo-inositol <=> acyl-CoA + 1-acylglycerophosphoinositol in the intracellular. acyl-CoA:1-acyl-sn-glycero-3-phosphoinositol O-acyltransferase (EC 2.3.1.-, 2.3.1.51), encoded by VOLCADRAFT_120919.
- CoA + sn-glycerol 3-phosphate(2-) <=> acyl-CoA + 1-acyl-sn-glycero-3-phosphoglycerol in the intracellular. acyl-CoA:1-acyl-sn-glycero-3-phosphoglycerol O-acyltransferase (EC 2.3.1.-, 2.3.1.51), encoded by VOLCADRAFT_120919 or VOLCADRAFT_73089 or VOLCADRAFT_91941.
- CoA + 3-sn-phosphatidyl-L-serine <=> 1-acyl-sn-glycero-3-phosphoserine + acyl-CoA in the intracellular. acyl-CoA:1-acyl-sn-glycero-3-phosphoserine O-acyltransferase (EC 2.3.1.-, 2.3.1.51), encoded by VOLCADRAFT_120919.
- H2O + L-alpha-glycerophosphocholine <=> H(+) + sn-glycerol 3-phosphate(2-) + choline in the intracellular. sn-Glycero-3-phosphocholine glycerophosphohydrolase (EC 3.1.4.2, 3.1.4.46), encoded by VOLCADRAFT_33032.
- H2O + sn-glycero-3-phosphoethanolamine zwitterion <=> H(+) + ethanolamine + sn-glycerol 3-phosphate(2-) in the intracellular. sn-Glycero-3-phosphoethanolamine glycerophosphohydrolase (EC 3.1.4.2, 3.1.4.46), encoded by VOLCADRAFT_33032.
- H(+) + phosphoethanolamine + ADP <=> ethanolamine + ATP in the intracellular. ATP:ethanolamine O-phosphotransferase (EC 2.7.1.82), encoded by etk1.
- ethanolamine + 3-sn-phosphatidyl-L-serine <=> sn-glycero-3-phosphoethanolamine zwitterion + L-serine in the intracellular. L-1-phosphatidylethanolamine:L-serine phosphatidyltransferase (EC 2.7.8.29), encoded by VOLCADRAFT_62226.
- H(+) + 3-sn-phosphatidyl-L-serine <=> CO(2) + sn-glycero-3-phosphoethanolamine zwitterion in the intracellular. Phsophatidyl-L-serine carboxy-lyase (EC 4.1.1.65), encoded by VOLCADRAFT_62226.
- H(+) + NADH(2-) + glycerone phosphate <=> sn-glycerol 3-phosphate(2-) + NAD(+) in the intracellular. sn-Glycerol-3-phosphate:NAD+ 2-oxidoreductase (EC 1.1.1.261, 1.1.1.8, 1.1.1.94), encoded by VOLCADRAFT_57957.
- H(+) + sn-glycerol 3-phosphate(2-) + FAD <=> H(+) + FADH2 + glycerone phosphate in the intracellular. sn-Glycerol-3-phosphate:(acceptor) 2-oxidoreductase (EC 1.1.5.3, 1.1.99.5), encoded by VOLCADRAFT_80593.
- H(+) + CMP + 3-(3-sn-phosphatidyl)-sn-glycerol 1-phosphate <=> a CDP-diacylglycerol + sn-glycerol 3-phosphate(2-) in the intracellular. CDP-diacylglycerol:sn-glycerol-3-phosphate 3-phosphatidyltransferase (EC 2.7.8.5), encoded by VOLCADRAFT_44897.
- H(+) + 1-acylglycerone 3-phosphate + NADPH <=> 1-acyl-sn-glycerol 3-phosphate + NADP(+) in the intracellular. R02756 (EC 1.1.1.101), encoded by VOLCADRAFT_55911.
- H(+) + a 1,2-diacylglycerol-3-phosphate + ADP <=> ATP + 1,2-diacyl-sn-glycerol in the intracellular. ATP:1,2-diacylglycerol 3-phosphotransferase (EC 2.7.1.107), encoded by VOLCADRAFT_32171.
- H(+) + a diacylglycerolhomoserine + 5'-S-methyl-5'-thioadenosine <=> S-adenosyl-L-methionine + 1,2-diacyl-sn-glycerol in the intracellular. S-adenosyl-L-methionine:1,2-diacyl-sn-glycerol 3-amino-3-carboxypropyltransferase, encoded by VOLCADRAFT_83033.
- H(+) + a 1,2-diacylglycerol-3-phosphate + CDP <=> 1,2-diacyl-sn-glycerol + CTP(3-) in the intracellular. CTP:1,2-diacyl-sn-glycerol 3-phosphotransferase (EC 2.7.1.174), encoded by VOLCADRAFT_32171.
- H(+) + diphosphate(3-) + CDP-ethanolamine(1-) <=> H(+) + phosphoethanolamine + CTP(3-) in the intracellular. CTP:ethanolamine-phosphate cytidylyltransferase (EC 2.7.7.14), encoded by VOLCADRAFT_109104.
- 3 H(+) + a diacylglyceryl-N,N,N-trimethylhomoserine + 3 S-adenosyl-L-homocysteine <=> a diacylglycerolhomoserine + 3 S-adenosyl-L-methionine in the intracellular. S-adenosylmethionine:diacylglycerylhomoserine N-methyltransferase (diacylglyceryl-N,N,N-trimethylhomoserine-forming), encoded by VOLCADRAFT_83033.

Genes: VOLCADRAFT_32171, VOLCADRAFT_105609, VOLCADRAFT_117294, VOLCADRAFT_120919, VOLCADRAFT_78866, VOLCADRAFT_81121, VOLCADRAFT_127375, VOLCADRAFT_73089, VOLCADRAFT_91941, VOLCADRAFT_109104, etk1, VOLCADRAFT_33032, VOLCADRAFT_57957, VOLCADRAFT_80593, VOLCADRAFT_81547, VOLCADRAFT_43405, VOLCADRAFT_56233, VOLCADRAFT_55911, VOLCADRAFT_62226, VOLCADRAFT_44897, VOLCADRAFT_103147, VOLCADRAFT_106093, VOLCADRAFT_83033